One subsystem of Gut microbiome atlas model msp_0531, a genome-scale metabolic model of unclassified Muribaculaceae (metagenomic species pangenome msp_0531): 22 reactions.
The model file names no subsystems; reactions are grouped by the subsystem or pathway that their identifiers have in BiGG, VMH, KEGG or MetaCyc, so a group may be only a fragment of its pathway.

reaction | equation | compartment | EC | gene rule | PMID
Hexosaminidase | H2O + Chitobiose → 2 N-Acetyl-D-glucosamine | cytosol | 3.2.1.52 | - | -
ATP:N-acetyl-D-glucosamine 6-phosphotransferase | ATP + N-Acetyl-D-glucosamine → ADP + N-Acetyl-D-glucosamine 6-phosphate | cytosol | 2.7.1.59 | - | -
N-Acetyl-D-glucosamine 6-phosphate 2-epimerase | N-Acetyl-D-glucosamine 6-phosphate ⇌ N-Acetylmannosamine 6-phosphate | cytosol | 5.1.3.9 | - | -
N-Acetylneuraminate 9-phosphate pyruvate-lyase | H2O + Phosphoenolpyruvate + N-Acetylmannosamine 6-phosphate → Phosphate + H+ + N-Acetylneuraminate 9-phosphate | cytosol | 2.5.1.56, 2.5.1.57 | - | -
ATP:D-glucosamine phosphotransferase | ATP + GLUM → ADP + D-Glucosamine phosphate | cytosol | 2.7.1.1, 2.7.1.8 | - | -
D-Glucosamine-6-phosphate ketol-isomerase(deaminating) | H2O + D-Glucosamine phosphate ⇌ NH3 + D-fructose-6-phosphate | cytosol | 3.5.99.6 | - | -
D-Glucosamine 1-phosphate 1,6-phosphomutase | D-Glucosamine1-phosphate ⇌ D-Glucosamine phosphate | cytosol | 5.4.2.10, 5.4.2.2 | - | -
CTP:N-acylneuraminate cytidylyltransferase | CTP + NeuNGc → PPi + CMP-NeuNGc | cytosol | 2.7.7.43 | - | -
Acetyl-CoA:D-glucosamine-1-phosphate N-acetyltransferase | Acetyl-CoA + D-Glucosamine1-phosphate → CoA + H+ + N-Acetyl-D-glucosamine1-phosphate | cytosol | 2.3.1.157, 2.3.1.4 | - | -
UTP:N-acetyl-alpha-D-glucosamine-1-phosphate uridylyltransferase | UTP + N-Acetyl-D-glucosamine1-phosphate ⇌ PPi + UDP-N-acetylglucosamine | cytosol | 2.7.7.23 | - | -
UDP-N-acetyl-D-glucosamine 2-epimerase | H2O + UDP-N-acetylglucosamine → UDP + N-Acetyl-D-mannosamine | cytosol | 5.1.3.14 | - | -
N-Acetylneuraminate pyruvate-lyase (pyruvate-phosphorylating) | H2O + Phosphoenolpyruvate + N-Acetyl-D-mannosamine → Phosphate + H+ + Neu5Ac | cytosol | 2.5.1.56, 4.1.3.19 | - | -
CTP:N-acylneuraminate cytidylyltransferase | CTP + Neu5Ac → PPi + CMP-N-acetylneuraminate | cytosol | 2.7.7.43 | - | -
ATP:N-acyl-D-mannosamine 6-phosphotransferase | ATP + N-Acetyl-D-mannosamine → ADP + N-Acetylmannosamine 6-phosphate | cytosol | 2.7.1.60 | - | -
UDP-N-acetyl-D-glucosamine 2-epimerase | UDP-N-acetylglucosamine ⇌ UDP-N-acetyl-D-mannosamine | cytosol | 5.1.3.14 | - | -
rxn01953 | H2O + UDP-N-acetyl-D-mannosamine → UDP + N-Acetyl-D-mannosamine | cytosol | 3.1.4.-, 5.1.3.14 | - | -
Phosphoenolpyruvate:UDP-N-acetyl-D-glucosamine | UDP-N-acetylglucosamine + Phosphoenolpyruvate ⇌ Phosphate + H+ + UDP-N-acetylglucosamine enolpyruvate | cytosol | 2.5.1.7 | - | -
UDP-N-acetylmuramate:NADP+ oxidoreductase | NADH + H+ + UDP-N-acetylglucosamine enolpyruvate → NAD + UDP-MurNAc | cytosol | 1.1.1.158 | - | -
UDP-N-acetylmuramate:NADP+ oxidoreductase | NADPH + H+ + UDP-N-acetylglucosamine enolpyruvate → NADP + UDP-MurNAc | cytosol | 1.1.1.158 | - | -
rxn07474 | 2-Oxoglutarate + UDP-L-Ara4N → L-Glutamate + UDP-L-Ara4O | cytosol | 2.6.1.- | - | -
rxn07476 | Undecaprenylphosphate + UDP-L-Ara4FN ⇌ UDP + Undecaprenyl phosphate alpha-L-Ara4FN | cytosol | 2.7.8.- | - | -
N-acetylmuramate 6-phosphate hydrolase | H2O + MurNAc 6-phosphate → D-Lactate + N-Acetyl-D-glucosamine 6-phosphate | cytosol | 4.2.1.126 | - | -

Subsystem: Amino sugar and nucleotide sugar metabolism